Secondary metabolism > terpenoids > carotenoid biosynthesis
Sorghum bicolor, MapMan bin assignment (PLAZA 5.0)

Identifier: 9.1.6
Parent bin: Secondary metabolism > terpenoids
Child terms with annotated genes: Secondary metabolism > terpenoids > carotenoid biosynthesis > carotenes (9); Secondary metabolism > terpenoids > carotenoid biosynthesis > xanthophylls (8); Secondary metabolism > terpenoids > carotenoid biosynthesis > apocarotenoids (5)

Secondary metabolism > terpenoids > carotenoid biosynthesis > carotenes (9):
LOC110429871, LOC110431022, LOC110436156, LOC8071502, LOC8071947, LOC8077239, LOC8077659, LOC8078213, LOC8078415

Secondary metabolism > terpenoids > carotenoid biosynthesis > xanthophylls (8):
- LOC110434011 (protein MAO HUZI 4, chloroplastic)
- LOC110436123 (zeaxanthin epoxidase, chloroplastic)
- LOC8055312 (protein LUTEIN DEFICIENT 5, chloroplastic)
- LOC8058776 (carotene epsilon-monooxygenase, chloroplastic)
- LOC8060428 (beta-carotene hydroxylase 2, chloroplastic)
- LOC8067092 (protein NEOXANTHIN-DEFICIENT 1)
- LOC8070802 (violaxanthin de-epoxidase, chloroplastic)
- LOC8076123 (cytochrome P450 97B2, chloroplastic)

Secondary metabolism > terpenoids > carotenoid biosynthesis > apocarotenoids (5):
LOC110434687, LOC8071375, LOC8071920, LOC8071921, LOC8080590
